# Photosynthesis > calvin cycle > ribulose-1,5-bisphosphat carboxylase/oxygenase (RuBisCo) activity > RuBisCo assembly > assembly factor (RAF2)

Organism: Solanum lycopersicum
Source: MapMan bin assignment (MapMan store resource 539)

Genes assigned to this bin (2):
- Solyc03g094175
- Solyc03g094177

Identifier: 1.2.1.2.6
Parent bin: Photosynthesis > calvin cycle > ribulose-1,5-bisphosphat carboxylase/oxygenase (RuBisCo) activity > RuBisCo assembly
